# DNA damage response > DNA damage sensing and signalling > DNA damage checkpoint activation > 9-1-1 DNA damage sensor complex > component HUS1

Organism: Lonicera japonica
Source: MapMan bin assignment (PLAZA 5.0)

Genes assigned to this bin (1):
- Lj9E498T1

Identifier: 14.1.3.2.3
Parent bin: DNA damage response > DNA damage sensing and signalling > DNA damage checkpoint activation > 9-1-1 DNA damage sensor complex
